Organism: Aegilops tauschii
Source: MapMan bin assignment (PLAZA 5.0)

Phenylalanine ammonia lyase activity (23):
AET6Gv20605200 AET2Gv20449500 AET3Gv20036700 AET6Gv20605500 AET4Gv20180400 AET3Gv20037000 AET3Gv21246900 AET2Gv20850800 AET2Gv20412700 AET1Gv20350200 AET2Gv20002400 AET1Gv20082600 AET4Gv20181300 AET4Gv20688900 AET2Gv20412400 AET6Gv20452600 AET2Gv20850500 AET2Gv20850900 AET1Gv20083100 AET2Gv20850300 AET1Gv20083200 AET1Gv20256300 AET6Gv20446000

Cinnamate 4-hydroxylase (4):
AET3Gv20775900 AET4Gv20838800 AET3Gv20294900 AET2Gv20683500

Ligase (2):
AET6Gv20389500, AET6Gv20680500

MapMan bin: Secondary metabolism > phenolics > p-coumaroyl-CoA biosynthesis
Identifier: 9.2.1
Parent bin: Secondary metabolism > phenolics
Child terms with annotated genes: Secondary metabolism > phenolics > p-coumaroyl-CoA biosynthesis > phenylalanine ammonia lyase activity (23); Secondary metabolism > phenolics > p-coumaroyl-CoA biosynthesis > cinnamate 4-hydroxylase (C4H) (4); Secondary metabolism > phenolics > p-coumaroyl-CoA biosynthesis > p-coumarate:CoA ligase (4CL) (2)
